Pathway: Purine metabolism - Oenococcus alcoholitolerans
KEGG pathway oao00230
Organism: Oenococcus alcoholitolerans (Prokaryotes > Bacteria > Bacilli > Oenococcus)
Derived from the reference map by orthology, which does not show that the pathway is active here.
Only part of this genome's gene assignments is listed here.
Class: Metabolism > Nucleotide metabolism

Reactions
* 1-(5'-Phosphoribosyl)-5-amino-4-(N-succinocarboxamide)-imidazole <=> 1-(5'-Phosphoribosyl)-5-amino-4-imidazolecarboxamide. 1-(5'-Phosphoribosyl)-5-amino-4-(N-succinocarboxamide)-imidazole <=> Fumarate + 1-(5'-Phosphoribosyl)-5-amino-4-imidazolecarboxamide (R04559, EC 4.3.2.2). Catalysed by adenylosuccinate lyase: purB (ACKP2L_03995).
* N6-(1,2-Dicarboxyethyl)-AMP => AMP. N6-(1,2-Dicarboxyethyl)-AMP <=> Fumarate + AMP (R01083, EC 4.3.2.2). Catalysed by adenylosuccinate lyase: purB.
* Xanthosine 5'-phosphate => GMP. ATP + Xanthosine 5'-phosphate + Ammonia <=> AMP + Diphosphate + GMP (R01230, EC 6.3.5.2). Catalysed by GMP synthase (glutamine-hydrolysing): guaA (ACKP2L_04005).
* Xanthosine 5'-phosphate => GMP. ATP + Xanthosine 5'-phosphate + L-Glutamine + H2O <=> AMP + Diphosphate + GMP + L-Glutamate (R01231, EC 6.3.5.2). Catalysed by GMP synthase (glutamine-hydrolysing): guaA.
* Adenine => Hypoxanthine. Adenine + H2O <=> Hypoxanthine + Ammonia (R01244, EC 3.5.4.2). Catalysed by adenine deaminase: ade (ACKP2L_08320).
* Hypoxanthine => IMP. IMP + Diphosphate <=> Hypoxanthine + 5-Phospho-alpha-D-ribose 1-diphosphate (R01132, EC 2.4.2.8). Catalysed by hypoxanthine phosphoribosyltransferase: hpt (ACKP2L_04000), hpt (ACKP2L_08065).
* Xanthine => Xanthosine 5'-phosphate. Xanthosine 5'-phosphate + Diphosphate <=> Xanthine + 5-Phospho-alpha-D-ribose 1-diphosphate (R02142, EC 2.4.2.8). Catalysed by hypoxanthine phosphoribosyltransferase: hpt.
* Guanine => GMP. GMP + Diphosphate <=> Guanine + 5-Phospho-alpha-D-ribose 1-diphosphate (R01229, EC 2.4.2.8). Catalysed by hypoxanthine phosphoribosyltransferase: hpt.
* N6-Succino-2-amino-2'-deoxyadenylate => dZMP. N6-Succino-2-amino-2'-deoxyadenylate <=> dZMP + Fumarate (R12851, EC 4.3.2.2). Catalysed by adenylosuccinate lyase: purB.
